Organism: Flavihumibacter petaseus NBRC 106054. Proteins placed by automatic annotation (unreviewed entries).

Sub-pathway: D-glyceraldehyde 3-phosphate and acetaldehyde from 2-deoxy-alpha-D-ribose 1-phosphate
Step 2 of 2: deoxyribose-phosphate aldolase (EC 4.1.2.4). Genes: deoC (FPE01S_04_00470, A0A0E9N4P5)
  2-deoxy-D-ribose 5-phosphate = D-glyceraldehyde 3-phosphate + acetaldehyde [RHEA:12821]

Pathway: 2-deoxy-D-ribose 1-phosphate degradation (carbohydrate degradation) in Flavihumibacter petaseus NBRC 106054.
